Proline degradation in endosymbiont of Bathymodiolus septemdierum Myojin knoll

Genome GCF_001547755.1 (Gammaproteobacteria); 1 of 2 orthologous groups present.

- AdhE, Succinate-semialdehyde dehydrogenase (COG1012; EC 1.2.1.16): BSEPE_RS02445 (WP_066043647.1, 458 aa)
Not found in this genome: PutA (COG0506)
